Glycerol degradation via glycerol kinase pathway in Catellicoccus marimammalium M35/04/3

Class: Polyol metabolism. Proteins placed by automatic annotation (unreviewed entries).

Sub-pathway: sn-glycerol 3-phosphate from glycerol
Step 1 of 1: glycerol kinase (EC 2.7.1.30). Genes: glpK (C683_0440, K8Z9F8)
  glycerol + ATP = sn-glycerol 3-phosphate + ADP + H(+) [RHEA:21644]
